Protein translocation > chloroplast > inner envelope TIC translocation system > TIC-20 complex > component Tic20-I/IV
Actinidia chinensis, MapMan bin assignment (PLAZA 5.0)

Identifier: 23.1.3.1.1
Parent bin: Protein translocation > chloroplast > inner envelope TIC translocation system > TIC-20 complex

Genes assigned to this bin (1):
- Actinidia38950
